Organism: Paenibacillus antri. Proteins placed by automatic annotation (unreviewed entries).

Member: purine-nucleoside phosphorylase (EC 2.4.2.1). Genes: FE782_06575 (A0A5R9GBZ2), FE782_06580 (A0A5R9GI24)
  a purine 2'-deoxy-D-ribonucleoside + phosphate = a purine nucleobase + 2-deoxy-alpha-D-ribose 1-phosphate [RHEA:36431]

Pathway: purine nucleoside salvage (purine metabolism) in Paenibacillus antri.
